FMN biosynthesis in Suillus luteus UH-Slu-Lm8-n1

Class: Cofactor biosynthesis. Proteins placed by automatic annotation (unreviewed entries).

Other members. Genes: CY34DRAFT_65759 (A0A0D0BE55)
